Galactose metabolism in Ornithorhynchus anatinus
Subsystem of Path2Models BMID000000141074, a genome-scale metabolic model of Ornithorhynchus anatinus. It holds 25 reactions and 24 genes.
The model assigns no subsystems; reactions are grouped by the KEGG pathway of their KEGG reaction, so a group may be only a fragment of its pathway. Arrows are two-way because the pipeline did not curate directions.

1. alpha-D-Glucose 1-phosphate 1,6-phosphomutase (MNXR34277_i), EC 5.4.2.10, 5.4.2.2, 5.4.2.5, 5.4.2.6, 5.4.2.8
   alpha-D-glucose 6-phosphate(2-) <=> alpha-D-glucose 1-phosphate(2-)  (intracellular)
   Genes: PGM2

2. UTP:alpha-D-glucose-1-phosphate uridylyltransferase (MNXR37123_i), EC 2.7.7.9
   H(+) + diphosphate(3-) + UDP-D-glucose(2-) <=> H(+) + UTP (3-) + alpha-D-glucose 1-phosphate(2-)  (intracellular)
   Genes: UGP2

3. UDP-glucose:alpha-D-galactose-1-phosphate uridylyltransferase (MNXR56013_i), EC 2.7.7.12
   alpha-D-galactose 1-phosphate(2-) + UDP-D-glucose(2-) <=> alpha-D-glucose 1-phosphate(2-) + UDP-alpha-D-galactose  (intracellular)
   Genes: GALT

4. UDP-galactose:D-glucose 4-beta-D-galactosyltransferase (MNXR56007_i), EC 2.4.1.22
   H(+) + UDP + lactose <=> D-glucopyranose + UDP-alpha-D-galactose  (intracellular)
   Genes: B4GALT2

5. sucrose glucohydrolase (MNXR55928_i), EC 3.2.1.10, 3.2.1.20, 3.2.1.26, 3.2.1.48
   sucrose + H2O <=> beta-D-fructofuranose + D-glucopyranose  (intracellular)
   Genes: LOC100083052 or LOC100093611 or SI

6. melibiose galactohydrolase (MNXR31035_i), EC 3.2.1.20, 3.2.1.22
   melibiose + H2O <=> D-glucopyranose + D-galactopyranose  (intracellular)
   Genes: GLA

7. R03634 (MNXR35877_i), EC 3.2.1.22
   raffinose + D-galactopyranose <=> stachyose + H2O  (intracellular)
   Genes: GLA

8. R05549 (MNXR59878_i), EC 3.2.1.22
   melibiose + D-galactopyranose <=> manninotriose + H2O  (intracellular)
   Genes: GLA

9. Raffinose galactohydrolase (MNXR32322_i), EC 3.2.1.22
   H2O + raffinose <=> sucrose + D-galactopyranose  (intracellular)
   Genes: GLA

10. galactitol:NAD+ 1-oxidoreductase (MNXR35560_i), EC 1.1.1.21
   H(+) + NADH(2-) + D-galactopyranose <=> galactitol + NAD(+)  (intracellular)
   Genes: LOC100075884 or LOC100080918

11. galactitol:NADP+ 1-oxidoreductase (MNXR31513_i), EC 1.1.1.21
   H(+) + NADPH + D-galactopyranose <=> galactitol + NADP(+)  (intracellular)
   Genes: LOC100075884 or LOC100080918

12. Galactosylglycerol galactohydrolase (MNXR31560_i), EC 3.2.1.22
   H2O + 3-beta-D-galactosyl-sn-glycerol <=> alditol + D-galactopyranose  (intracellular)
   Genes: GLA

13. Epimelibiose galactohydrolase (MNXR31168_i), EC 3.2.1.22
   H2O + Epimelibiose <=> D-mannopyranose + D-galactopyranose  (intracellular)
   Genes: GLA

14. Melibiitol galactohydrolase (MNXR55703_i), EC 3.2.1.22
   H2O + 1-O-β-D-glucopyranosyl-D-mannitol <=> D-glucitol + D-galactopyranose  (intracellular)
   Genes: GLA

15. 3-O-alpha-D-Galactosyl-1D-myo-inositol galactohydrolase (MNXR31508_i), EC 3.2.1.22
   H2O + alpha-D-galactosyl-(1->3)-1D-myo-inositol <=> myo-inositol + D-galactopyranose  (intracellular)
   Genes: GLA

16. Lactose galactohydrolase (MNXR35625_i), EC 3.2.1.108, 3.2.1.23
   H2O + lactose <=> D-galactopyranose + alpha-D-glucose  (intracellular)
   Genes: LCT or GLB1

17. ATP:alpha-D-glucose 6-phosphotransferase (MNXR14890_i), EC 2.7.1.1, 2.7.1.2
   H(+) + alpha-D-glucose 6-phosphate(2-) + ADP <=> ATP + alpha-D-glucose  (intracellular)
   Genes: LOC100091176 or HK1 or HKDC1 or ADPGK or G6PC2

18. alpha-D-Glucose 6-phosphate phosphohydrolase (MNXR14892_i), EC 3.1.3.9
   H2O + alpha-D-glucose 6-phosphate(2-) <=> phosphate + alpha-D-glucose  (intracellular)
   Genes: G6PC2 or ADPGK or HK1 or HKDC1 or LOC100091176

19. ATP:D-galactose 1-phosphotransferase (MNXR32659_i), EC 2.7.1.6
   H(+) + alpha-D-galactose 1-phosphate(2-) + ADP <=> ATP + D-galactopyranose  (intracellular)
   Genes: GALK1 or GALK2

20. UTP:alpha-D-galactose-1-phosphate uridylyltransferase (MNXR55540_i), EC 2.7.7.10
   H(+) + diphosphate(3-) + UDP-alpha-D-galactose <=> H(+) + UTP (3-) + alpha-D-galactose 1-phosphate(2-)  (intracellular)
   Genes: GALT

21. UTP:D-Tagatose 6-phosphate 1-phosphotransferase (MNXR59464_i), EC 2.7.1.11
   2 H(+) + D-tagatose 1,6-bisphosphate + UDP <=> UTP (3-) + D-tagatofuranose 6-phosphate(2-)  (intracellular)
   Genes: PFKP or PFKL

22. ATP:D-tagatose-6-phosphate 1-phosphotransferase (MNXR4173_i), EC 2.7.1.11, 2.7.1.144, 2.7.1.145, 2.7.1.56
   H(+) + D-tagatose 1,6-bisphosphate + ADP <=> ATP + D-tagatofuranose 6-phosphate(2-)  (intracellular)
   Genes: PFKP or PFKL

23. CTP:D-Tagatose 6-phosphate 1-phosphotransferase (MNXR59463_i), EC 2.7.1.11
   2 H(+) + D-tagatose 1,6-bisphosphate + CDP <=> CTP(3-) + D-tagatofuranose 6-phosphate(2-)  (intracellular)
   Genes: PFKP or PFKL

24. ITP:D-Tagatose 6-phosphate 1-phosphotransferase (MNXR59465_i), EC 2.7.1.11
   2 H(+) + D-tagatose 1,6-bisphosphate + IDP <=> ITP(3-) + D-tagatofuranose 6-phosphate(2-)  (intracellular)
   Genes: PFKP or PFKL

25. D-Galactonate hydro-lyase (MNXR2500_i), EC 4.2.1.6
   D-galactonate <=> 2-dehydro-3-deoxy-D-galactonate + H2O  (intracellular)
   Genes: ACOT7 or LOC100091099 or LOC100091117